Tyrosine metabolism - Cyanobacterium stanieri
KEGG pathway csn00350
Organism: Cyanobacterium stanieri (Prokaryotes > Bacteria > Cyanobacteriota > Cyanobacterium)
Derived from the reference map by orthology, which does not show that the pathway is active here.
Class: Metabolism > Amino acid metabolism

## Reactions
L-Tyrosine <=> 3-(4-Hydroxyphenyl)pyruvate. L-Tyrosine + 2-Oxoglutarate <=> 3-(4-Hydroxyphenyl)pyruvate + L-Glutamate (R00734, EC 2.6.1.1, 2.6.1.9). Catalysed by aspartate aminotransferase: Cyast_2053; histidinol-phosphate aminotransferase: Cyast_0382.
3-(4-Hydroxyphenyl)pyruvate <=> 2-Hydroxy-3-(4-hydroxyphenyl)propenoate (R03342, EC 5.3.2.1). Catalysed by phenylpyruvate tautomerase: Cyast_1911.
Succinate semialdehyde => Succinate. Succinate semialdehyde + NAD+ + H2O <=> Succinate + NADH + H+ (R00713, EC 1.2.1.16). Catalysed by succinate-semialdehyde dehydrogenase / glutarate-semialdehyde dehydrogenase: Cyast_1590.
Succinate semialdehyde => Succinate. Succinate semialdehyde + NADP+ + H2O <=> Succinate + NADPH + H+ (R00714, EC 1.2.1.16, 1.2.1.79). Catalysed by succinate-semialdehyde dehydrogenase / glutarate-semialdehyde dehydrogenase: Cyast_1590.
3,4-Dihydroxyphenylethyleneglycol <=> 3,4-Dihydroxymandelaldehyde. 3,4-Dihydroxyphenylethyleneglycol + NAD+ <=> 3,4-Dihydroxymandelaldehyde + NADH + H+ (R04880, EC 1.1.1.1). Catalysed by S-(hydroxymethyl)glutathione dehydrogenase / alcohol dehydrogenase: Cyast_2507; acetaldehyde dehydrogenase / alcohol dehydrogenase: Cyast_0899.
